Triacylglycerol degradation in Urocitellus parryii

Class: Glycerolipid metabolism. Proteins placed by automatic annotation (unreviewed entries).

Member: triacylglycerol lipase (EC 3.1.1.3); hormone-sensitive lipase (EC 3.1.1.79). Genes: LIPE (A0A8D2GJ73)
  a triacylglycerol + H2O = a diacylglycerol + a fatty acid + H(+) [RHEA:12044]
  1-(9Z-octadecenoyl)-glycerol + H2O = glycerol + (9Z)-octadecenoate + H(+) [RHEA:38487]
  1,2,3-tri-(9Z-octadecenoyl)-glycerol + H2O = di-(9Z)-octadecenoylglycerol + (9Z)-octadecenoate + H(+) [RHEA:38575]
  1,2-di-(9Z-octadecenoyl)-glycerol + (9Z)-octadecenoate + H(+) = 1,2,3-tri-(9Z-octadecenoyl)-glycerol + H2O [RHEA:38379]
  2-(9Z-octadecenoyl)-glycerol + H2O = glycerol + (9Z)-octadecenoate + H(+) [RHEA:38491]
  2-(5Z,8Z,11Z,14Z-eicosatetraenoyl)-glycerol + H2O = glycerol + (5Z,8Z,11Z,14Z)-eicosatetraenoate + H(+) [RHEA:26132]
  cholesteryl (9Z-octadecenoate) + H2O = cholesterol + (9Z)-octadecenoate + H(+) [RHEA:33875]
  1,2-di-(9Z-octadecenoyl)-sn-glycerol + H2O = (9Z-octadecenoyl)-glycerol + (9Z)-octadecenoate + H(+) [RHEA:39935]
  1-O-hexadecyl-2-acetyl-sn-glycerol + H2O = 1-O-hexadecyl-sn-glycerol + acetate + H(+) [RHEA:38563]
  1,3-di-(9Z-octadecenoyl)-glycerol + H2O = 1-(9Z-octadecenoyl)-glycerol + (9Z)-octadecenoate + H(+) [RHEA:39939]
  1,2-di-(9Z-octadecenoyl)-glycerol + H2O = (9Z-octadecenoyl)-glycerol + (9Z)-octadecenoate + H(+) [RHEA:38455]
  all-trans-retinyl hexadecanoate + H2O = all-trans-retinol + hexadecanoate + H(+) [RHEA:13933]
  a monoacylglycerol + H2O = glycerol + a fatty acid + H(+) [RHEA:15245]
  2,3-di-(9Z)-octadecenoyl-sn-glycerol + H2O = 2-(9Z-octadecenoyl)-glycerol + (9Z)-octadecenoate + H(+) [RHEA:38383]
  1,2-di-(9Z-octadecenoyl)-glycerol + H2O = 2-(9Z-octadecenoyl)-glycerol + (9Z)-octadecenoate + H(+) [RHEA:38659]
  a diacylglycerol + H2O = a monoacylglycerol + a fatty acid + H(+) [RHEA:32731]
Member: triacylglycerol lipase (EC 3.1.1.3); hormone-sensitive lipase (EC 3.1.1.79). Genes: LIPE (A0A8D2GIQ4)
  a triacylglycerol + H2O = a diacylglycerol + a fatty acid + H(+) [RHEA:12044]
  1-(9Z-octadecenoyl)-glycerol + H2O = glycerol + (9Z)-octadecenoate + H(+) [RHEA:38487]
  1,2,3-tri-(9Z-octadecenoyl)-glycerol + H2O = di-(9Z)-octadecenoylglycerol + (9Z)-octadecenoate + H(+) [RHEA:38575]
  2-(9Z-octadecenoyl)-glycerol + H2O = glycerol + (9Z)-octadecenoate + H(+) [RHEA:38491]
  1,2-di-(9Z-octadecenoyl)-glycerol + (9Z)-octadecenoate + H(+) = 1,2,3-tri-(9Z-octadecenoyl)-glycerol + H2O [RHEA:38379]
  2-(5Z,8Z,11Z,14Z-eicosatetraenoyl)-glycerol + H2O = glycerol + (5Z,8Z,11Z,14Z)-eicosatetraenoate + H(+) [RHEA:26132]
  a monoacylglycerol + H2O = glycerol + a fatty acid + H(+) [RHEA:15245]
  all-trans-retinyl hexadecanoate + H2O = all-trans-retinol + hexadecanoate + H(+) [RHEA:13933]
  cholesteryl (9Z-octadecenoate) + H2O = cholesterol + (9Z)-octadecenoate + H(+) [RHEA:33875]
  1-O-hexadecyl-2-acetyl-sn-glycerol + H2O = 1-O-hexadecyl-sn-glycerol + acetate + H(+) [RHEA:38563]
  2,3-di-(9Z)-octadecenoyl-sn-glycerol + H2O = 2-(9Z-octadecenoyl)-glycerol + (9Z)-octadecenoate + H(+) [RHEA:38383]
  1,2-di-(9Z-octadecenoyl)-glycerol + H2O = 2-(9Z-octadecenoyl)-glycerol + (9Z)-octadecenoate + H(+) [RHEA:38659]
  1,2-di-(9Z-octadecenoyl)-sn-glycerol + H2O = (9Z-octadecenoyl)-glycerol + (9Z)-octadecenoate + H(+) [RHEA:39935]
  1,3-di-(9Z-octadecenoyl)-glycerol + H2O = 1-(9Z-octadecenoyl)-glycerol + (9Z)-octadecenoate + H(+) [RHEA:39939]
  a diacylglycerol + H2O = a monoacylglycerol + a fatty acid + H(+) [RHEA:32731]
  1,2-di-(9Z-octadecenoyl)-glycerol + H2O = (9Z-octadecenoyl)-glycerol + (9Z)-octadecenoate + H(+) [RHEA:38455]
Member: triacylglycerol lipase (EC 3.1.1.3); hormone-sensitive lipase (EC 3.1.1.79). Genes: LIPE (A0A8D2KBR8)
  a triacylglycerol + H2O = a diacylglycerol + a fatty acid + H(+) [RHEA:12044]
  1-(9Z-octadecenoyl)-glycerol + H2O = glycerol + (9Z)-octadecenoate + H(+) [RHEA:38487]
  1,2,3-tri-(9Z-octadecenoyl)-glycerol + H2O = di-(9Z)-octadecenoylglycerol + (9Z)-octadecenoate + H(+) [RHEA:38575]
  2-(9Z-octadecenoyl)-glycerol + H2O = glycerol + (9Z)-octadecenoate + H(+) [RHEA:38491]
  1,2-di-(9Z-octadecenoyl)-glycerol + (9Z)-octadecenoate + H(+) = 1,2,3-tri-(9Z-octadecenoyl)-glycerol + H2O [RHEA:38379]
  2-(5Z,8Z,11Z,14Z-eicosatetraenoyl)-glycerol + H2O = glycerol + (5Z,8Z,11Z,14Z)-eicosatetraenoate + H(+) [RHEA:26132]
  1,2-di-(9Z-octadecenoyl)-glycerol + H2O = (9Z-octadecenoyl)-glycerol + (9Z)-octadecenoate + H(+) [RHEA:38455]
  1,3-di-(9Z-octadecenoyl)-glycerol + H2O = 1-(9Z-octadecenoyl)-glycerol + (9Z)-octadecenoate + H(+) [RHEA:39939]
  2,3-di-(9Z)-octadecenoyl-sn-glycerol + H2O = 2-(9Z-octadecenoyl)-glycerol + (9Z)-octadecenoate + H(+) [RHEA:38383]
  1,2-di-(9Z-octadecenoyl)-glycerol + H2O = 2-(9Z-octadecenoyl)-glycerol + (9Z)-octadecenoate + H(+) [RHEA:38659]
  cholesteryl (9Z-octadecenoate) + H2O = cholesterol + (9Z)-octadecenoate + H(+) [RHEA:33875]
  1,2-di-(9Z-octadecenoyl)-sn-glycerol + H2O = (9Z-octadecenoyl)-glycerol + (9Z)-octadecenoate + H(+) [RHEA:39935]
  1-O-hexadecyl-2-acetyl-sn-glycerol + H2O = 1-O-hexadecyl-sn-glycerol + acetate + H(+) [RHEA:38563]
  a monoacylglycerol + H2O = glycerol + a fatty acid + H(+) [RHEA:15245]
  a diacylglycerol + H2O = a monoacylglycerol + a fatty acid + H(+) [RHEA:32731]
  all-trans-retinyl hexadecanoate + H2O = all-trans-retinol + hexadecanoate + H(+) [RHEA:13933]
